4 hydroxyphenylacetate catabolism in Mycobacterium aurum
Subsystem of EMBL GEMs Mycobacterium aurum, a genome-scale metabolic model of Mycobacterium aurum. It holds 7 reactions and 8 genes.
The model file names no subsystems; reactions are grouped by the subsystem or pathway that their identifiers have in BiGG, VMH, KEGG or MetaCyc, so a group may be only a fragment of its pathway.

1. 4 hydroxyphenylacetate 3 monooxygenase FADH2 (4HOXPACMOF), EC 1.14.14.9
   Flavin adenine dinucleotide reduced + O2 + 4-Hydroxyphenylacetate -> Flavin adenine dinucleotide oxidized + H2O + 3-4-Dihydroxyphenylacetate  (cytosol)
   Genes: WP_087024024.1

2. 3 4 dihydroxyphenylacetate 2 3 dioxygenase (DHPDO), EC 1.13.11.15
   O2 + 3-4-Dihydroxyphenylacetate -> H+ + 2-Hydroxy-5-carboxymethylmuconate-Semialdehyde  (cytosol)

3. 4 carboxy 2 hydroxymuconate 6 semialdehyde dehydrogenase (CMCMSAD), EC 1.2.1.60
   H2O + Nicotinamide adenine dinucleotide + 2-Hydroxy-5-carboxymethylmuconate-Semialdehyde -> 2 H+ + Nicotinamide adenine dinucleotide - reduced + 5-Carboxymethyl-2-hydroxymuconate  (cytosol)

4. 4 hydroxyphenylacetate 3 monooxygenase nadh (HPA3MO), EC 1.14.14.9
   H+ + Nicotinamide adenine dinucleotide - reduced + O2 + 4-Hydroxyphenylacetate -> H2O + Nicotinamide adenine dinucleotide + 3-4-Dihydroxyphenylacetate  (cytosol)
   Genes: WP_087020644.1 or WP_087024024.1 or (WP_087024024.1 and WP_087027703.1)

5. 5 carboxy 2 oxohept 3 enedioate decarboxylation (OPTCCL)
   H+ + 5-Carboxy-2-oxohept-3-enedioate -> CO2 + 2-Hydroxyhepta-2-4-dienedioate  (cytosol)
   Genes: WP_087020555.1 or WP_087021561.1 or WP_087026896.1

6. 2hh24dd hydratase (2HH24DDH)
   H2O + 2-Hydroxyhepta-2-4-dienedioate -> 4-Hydroxy-2-ketopimelate  (cytosol)
   Genes: WP_087027539.1

7. 4h2kpi Lyase (4H2KPILY), EC 4.1.2.52
   4-Hydroxy-2-ketopimelate -> Pyruvate + Succinic semialdehyde  (cytosol)
   Genes: WP_087023858.1

Genes: WP_087027539.1, WP_087023858.1, WP_087024024.1, WP_087020644.1, WP_087027703.1, WP_087020555.1, WP_087021561.1, WP_087026896.1